# Vesicle trafficking > post-Golgi trafficking > target membrane fusion > membrane fusion complexes > Qc-type SNARE components > Bs14-group component

Organism: Oryza sativa ssp. indica
Source: MapMan bin assignment (PLAZA 5.0)

Genes assigned to this bin (2):
- OsR498G0205021700.01
- OsR498G0816620200.01

Identifier: 22.3.5.1.4.4
Parent bin: Vesicle trafficking > post-Golgi trafficking > target membrane fusion > membrane fusion complexes > Qc-type SNARE components
